CTP biosynthesis via de novo pathway in Streptomyces atratus

Class: Pyrimidine metabolism. Proteins placed by automatic annotation (unreviewed entries).

Sub-pathway: UDP from UMP (UMPK route)
Step 1 of 1: UMP kinase (EC 2.7.4.22). Genes: pyrH (SAMN02787144_101537, A0A1K2DQT7)
  UMP + ATP = UDP + ADP [RHEA:24400]

Sub-pathway: CTP from UDP
Step 2 of 2: CTP synthase (glutamine hydrolyzing) (EC 6.3.4.2). Genes: SAMN02787144_102580 (A0A1K2EZK1)
  UTP + L-glutamine + ATP + H2O = CTP + L-glutamate + ADP + phosphate + 2 H(+) [RHEA:26426]
Step 2 of 2: CTP synthase (glutamine hydrolyzing) (EC 6.3.4.2). Genes: pyrG (SAMN02787144_100318, A0A1K1WZT5)
  UTP + L-glutamine + ATP + H2O = CTP + L-glutamate + ADP + phosphate + 2 H(+) [RHEA:26426]
  UTP + NH4(+) + ATP = CTP + ADP + phosphate + 2 H(+) [RHEA:16597]
  L-glutamine + H2O = L-glutamate + NH4(+) [RHEA:15889]
